Phenylalanine, tyrosine and tryptophan biosynthesis - Streptococcus thermophilus MN-ZLW-002
KEGG pathway stw00400
Organism: Streptococcus thermophilus MN-ZLW-002 (Prokaryotes > Bacteria > Bacilli > Streptococcus)
Projected from a reference pathway through KEGG orthologs, so not all of it need apply to this organism.
Class: Metabolism > Amino acid metabolism

[Tryptophan biosynthesis, chorismate => tryptophan (module M00023, complete in this genome)]
Step 1: Chorismate => Anthranilate. Chorismate + Ammonia <=> Anthranilate + Pyruvate + H2O (R00985, EC 4.1.3.27). Catalysed by anthranilate synthase component I: Y1U_C1487; anthranilate synthase component II: Y1U_C1486. Alternatively: Chorismate + L-Glutamine <=> Anthranilate + Pyruvate + L-Glutamate (R00986, EC 4.1.3.27). Catalysed by anthranilate synthase component I: Y1U_C1487; anthranilate synthase component II: Y1U_C1486.
Step 2: Anthranilate <=> N-(5-Phospho-D-ribosyl)anthranilate. N-(5-Phospho-D-ribosyl)anthranilate + Diphosphate <=> Anthranilate + 5-Phospho-alpha-D-ribose 1-diphosphate (R01073, EC 2.4.2.18). Catalysed by anthranilate phosphoribosyltransferase: Y1U_C1485.
Step 3: N-(5-Phospho-D-ribosyl)anthranilate <=> 1-(2-Carboxyphenylamino)-1-deoxy-D-ribulose 5-phosphate (R03509, EC 5.3.1.24). Catalysed by phosphoribosylanthranilate isomerase: Y1U_C1483.
Step 4: 1-(2-Carboxyphenylamino)-1-deoxy-D-ribulose 5-phosphate <=> Indoleglycerol phosphate. 1-(2-Carboxyphenylamino)-1-deoxy-D-ribulose 5-phosphate <=> Indoleglycerol phosphate + CO2 + H2O (R03508, EC 4.1.1.48). Catalysed by indole-3-glycerol phosphate synthase: Y1U_C1484.
Step 5: Indoleglycerol phosphate <=> L-Tryptophan. L-Serine + Indoleglycerol phosphate <=> L-Tryptophan + D-Glyceraldehyde 3-phosphate + H2O (R02722, EC 4.2.1.20). Catalysed by tryptophan synthase alpha chain: Y1U_C1481; tryptophan synthase beta chain: Y1U_C1482.

[Shikimate pathway, phosphoenolpyruvate + erythrose-4P => chorismate (module M00022, partly present)]
Step 1: Phosphoenolpyruvate + D-Erythrose 4-phosphate => 2-Dehydro-3-deoxy-D-arabino-heptonate 7-phosphate. Phosphoenolpyruvate + D-Erythrose 4-phosphate + H2O <=> 2-Dehydro-3-deoxy-D-arabino-heptonate 7-phosphate + Orthophosphate (R01826, EC 2.5.1.54). Catalysed by 3-deoxy-7-phosphoheptulonate synthase: Y1U_C1618, Y1U_C1619.
Step 2: 2-Dehydro-3-deoxy-D-arabino-heptonate 7-phosphate => 3-Dehydroquinate. 2-Dehydro-3-deoxy-D-arabino-heptonate 7-phosphate <=> 3-Dehydroquinate + Orthophosphate (R03083, EC 4.2.3.4). Catalysed by 3-dehydroquinate synthase: Y1U_C0615.
Step 3: 3-Dehydroquinate <=> 3-Dehydroshikimate. 3-Dehydroquinate <=> 3-Dehydroshikimate + H2O (R03084, EC 4.2.1.10). Catalysed by 3-dehydroquinate dehydratase I: Y1U_C0613.
Step 4: 3-Dehydroshikimate <=> Shikimate. Reaction R02413. No gene is listed for this step.
Step 5: Shikimate => Shikimate 3-phosphate. ATP + Shikimate <=> ADP + Shikimate 3-phosphate (R02412, EC 2.7.1.71). Catalysed by shikimate kinase: Y1U_C0621.
Step 6: Shikimate 3-phosphate <=> 5-O-(1-Carboxyvinyl)-3-phosphoshikimate. Phosphoenolpyruvate + Shikimate 3-phosphate <=> Orthophosphate + 5-O-(1-Carboxyvinyl)-3-phosphoshikimate (R03460, EC 2.5.1.19). Catalysed by 3-phosphoshikimate 1-carboxyvinyltransferase: Y1U_C0620.
Step 7: 5-O-(1-Carboxyvinyl)-3-phosphoshikimate => Chorismate. 5-O-(1-Carboxyvinyl)-3-phosphoshikimate <=> Chorismate + Orthophosphate (R01714, EC 4.2.3.5). Catalysed by chorismate synthase: Y1U_C0616.

[Phenylalanine biosynthesis, chorismate => phenylpyruvate => phenylalanine (module M00024, partly present)]
Step 1: Chorismate <=> Prephenate (R01715, EC 5.4.99.5). Catalysed by chorismate mutase: Y1U_C1083.
Step 2: Prephenate => Phenylpyruvate. Prephenate <=> Phenylpyruvate + H2O + CO2 (R01373, EC 4.2.1.51). Catalysed by prephenate dehydratase: Y1U_C0622.
Step 3: Phenylpyruvate <=> L-Phenylalanine. L-Phenylalanine + 2-Oxoglutarate <=> Phenylpyruvate + L-Glutamate (R00694, EC 2.6.1.9). Catalysed by histidinol-phosphate aminotransferase: Y1U_C1142.

[Tyrosine biosynthesis, chorismate => HPP => tyrosine (module M00025, partly present)]
Step 1: Chorismate <=> Prephenate. Reaction R01715 (Y1U_C1083), as in step 1 of module M00024.
Step 2: Prephenate <=> 3-(4-Hydroxyphenyl)pyruvate. Prephenate + NAD+ <=> 3-(4-Hydroxyphenyl)pyruvate + CO2 + NADH + H+ (R01728, EC 1.3.1.12). Catalysed by prephenate dehydrogenase: Y1U_C0617.
Step 3: 3-(4-Hydroxyphenyl)pyruvate <=> L-Tyrosine. L-Tyrosine + 2-Oxoglutarate <=> 3-(4-Hydroxyphenyl)pyruvate + L-Glutamate (R00734, EC 2.6.1.9). Catalysed by histidinol-phosphate aminotransferase: Y1U_C1142.

[Further reactions]
  L-Arogenate => L-Phenylalanine. L-Arogenate <=> L-Phenylalanine + H2O + CO2 (R00691, EC 4.2.1.51). Catalysed by prephenate dehydratase: Y1U_C0622.
  Indoleglycerol phosphate <=> Indole. Indoleglycerol phosphate <=> Indole + D-Glyceraldehyde 3-phosphate (R02340, EC 4.2.1.20). Catalysed by tryptophan synthase alpha chain: Y1U_C1481; tryptophan synthase beta chain: Y1U_C1482.
  Indole => L-Tryptophan. L-Serine + Indole <=> L-Tryptophan + H2O (R00674, EC 4.2.1.20). Catalysed by tryptophan synthase alpha chain: Y1U_C1481; tryptophan synthase beta chain: Y1U_C1482.

[Modules complete in this genome]
  Tryptophan biosynthesis, chorismate => tryptophan (M00023)
